L-valine degradation in Brevundimonas lenta

Class: Amino-acid degradation. Proteins placed by automatic annotation (unreviewed entries).

Member: 3-hydroxyisobutyrate dehydrogenase (EC 1.1.1.31). Genes: GGR12_001743 (A0A7W6NQ61)
  3-hydroxy-2-methylpropanoate + NAD(+) = 2-methyl-3-oxopropanoate + NADH + H(+) [RHEA:17681]
